Porphyrin metabolism - Francisella marina
KEGG pathway fmi00860
Organism: Francisella marina (Prokaryotes > Bacteria > other Gammaproteobacteria > Francisella)
The steps and any description are KEGG's general ones. This genome's genes are matched to them by orthology.
Class: Metabolism > Metabolism of cofactors and vitamins

Porphyrins are a group of chemical compounds with the backbone ring structure consisting of four linked pyrrole units. Metal complexes of porphyrins, as well as those of corrinoids with the one-carbon shorter ring structure, play important biological roles. They include iron-containing heme, magnesium-containing chlorophyll, nickel-containing coenzyme F430 and cobalt-containing cobamide (such as vitamin B12 coenzyme) as shown in this map.

Heme biosynthesis, plants and bacteria, glutamate => heme (module M00121, partly present):
Step 1: L-Glutamate => L-Glutamyl-tRNA(Glu). tRNA(Glu) + L-Glutamate + ATP <=> L-Glutamyl-tRNA(Glu) + Diphosphate + AMP (R05578, EC 6.1.1.17). Catalysed by glutamyl-tRNA synthetase: gltX (F0R74_09510).
Step 2: L-Glutamyl-tRNA(Glu) => (S)-4-Amino-5-oxopentanoate. L-Glutamyl-tRNA(Glu) + NADPH + H+ <=> (S)-4-Amino-5-oxopentanoate + tRNA(Glu) + NADP+ (R04109, EC 1.2.1.70). Catalysed by glutamyl-tRNA reductase: F0R74_07095.
Step 3: (S)-4-Amino-5-oxopentanoate => 5-Aminolevulinate. 5-Aminolevulinate <=> (S)-4-Amino-5-oxopentanoate (R02272, EC 5.4.3.8). Catalysed by glutamate-1-semialdehyde 2,1-aminomutase: hemL (F0R74_03615).
Step 4: 5-Aminolevulinate => Porphobilinogen. 2 5-Aminolevulinate <=> Porphobilinogen + 2 H2O (R00036, EC 4.2.1.24). Catalysed by porphobilinogen synthase: hemB (F0R74_08340).
Step 5: Porphobilinogen => Hydroxymethylbilane. 4 Porphobilinogen + H2O <=> Hydroxymethylbilane + 4 Ammonia (R00084, EC 2.5.1.61). Catalysed by hydroxymethylbilane synthase: hemC (F0R74_09075).
Step 6: Hydroxymethylbilane => Uroporphyrinogen III. Hydroxymethylbilane <=> Uroporphyrinogen III + H2O (R03165, EC 4.2.1.75). Catalysed by uroporphyrinogen-III synthase: F0R74_05660.
Step 7: Uroporphyrinogen III => Coproporphyrinogen III. Uroporphyrinogen III <=> Coproporphyrinogen III + 4 CO2 (R03197, EC 4.1.1.37). Catalysed by uroporphyrinogen decarboxylase: F0R74_07680.
Step 8: Coproporphyrinogen III => Protoporphyrinogen IX. Coproporphyrinogen III + Oxygen <=> Protoporphyrinogen IX + 2 CO2 + 2 H2O (R03220, EC 1.3.3.3). Catalysed by coproporphyrinogen III oxidase: hemF (F0R74_03885).
Step 9: Protoporphyrinogen IX => Protoporphyrin. Reaction R03222 or R09489 or R12605. No gene is listed for this step.
Step 10: Protoporphyrin => Heme. Protoporphyrin + Fe2+ <=> Heme + 2 H+ (R00310, EC 4.98.1.1). Catalysed by protoporphyrin/coproporphyrin ferrochelatase: F0R74_04115.

Further reactions:
Coproporphyrin III => Fe-coproporphyrin III. Fe-coproporphyrin III + 2 H+ <=> Coproporphyrin III + Fe2+ (R11329, EC 4.99.1.9). Catalysed by protoporphyrin/coproporphyrin ferrochelatase: F0R74_04115.
Fe-coproporphyrin III => Heme. Fe-coproporphyrin III + 2 S-Adenosyl-L-methionine <=> Heme + 2 CO2 + 2 5'-Deoxyadenosine + 2 L-Methionine (R12002, EC 1.3.98.6). Catalysed by AdoMet-dependent heme synthase: F0R74_02770.
Uroporphyrinogen I => Coproporphyrinogen I. Uroporphyrinogen I <=> Coproporphyrinogen I + 4 CO2 (R04972, EC 4.1.1.37). Catalysed by uroporphyrinogen decarboxylase: F0R74_07680.
